Arginine biosynthesis - Pimephales promelas (fathead minnow)
KEGG pathway pprm00220
Organism: Pimephales promelas (fathead minnow) (Eukaryotes > Animals > Fishes > Cypriniformes)
Genes are placed on KEGG's reference pathway by orthology. The organism may not use every step.
Class: Metabolism > Amino acid metabolism

## Urea cycle (module M00029, complete in this genome)
1) Ammonia => Carbamoyl phosphate. 2 ATP + Ammonia + CO2 + H2O <=> 2 ADP + Orthophosphate + Carbamoyl phosphate (R00149, EC 6.3.4.16). Catalysed by carbamoyl-phosphate synthase (ammonia): 120461485, cps1 (120461522).
2) Carbamoyl phosphate + L-Ornithine => L-Citrulline. Carbamoyl phosphate + L-Ornithine <=> Orthophosphate + L-Citrulline (R01398, EC 2.1.3.3). Catalysed by ornithine carbamoyltransferase: otc (120467127).
3) L-Citrulline + L-Aspartate => N-(L-Arginino)succinate. ATP + L-Citrulline + L-Aspartate <=> AMP + Diphosphate + N-(L-Arginino)succinate (R01954, EC 6.3.4.5). Catalysed by argininosuccinate synthase: ass1 (120471702).
4) N-(L-Arginino)succinate => L-Arginine + Fumarate. N-(L-Arginino)succinate <=> Fumarate + L-Arginine (R01086, EC 4.3.2.1). Catalysed by argininosuccinate lyase: asl (120494506).
5) L-Arginine => L-Ornithine + Urea. L-Arginine + H2O <=> L-Ornithine + Urea (R00551, EC 3.5.3.1). Catalysed by arginase: arg1 (120466905), arg2 (120479554).

## Ornithine-ammonia cycle (module M00978, partly present)
1) Ammonia => L-Glutamine. ATP + L-Glutamate + Ammonia <=> ADP + Orthophosphate + L-Glutamine (R00253, EC 6.3.1.2). Catalysed by glutamine synthetase: glula (120482700), 120490823, glulb (120493149).
2) L-Glutamine => Carbamoyl phosphate. 2 ATP + L-Glutamine + HCO3- + H2O <=> 2 ADP + Orthophosphate + L-Glutamate + Carbamoyl phosphate (R00575, EC 6.3.5.5). Catalysed by carbamoyl-phosphate synthase / aspartate carbamoyltransferase / dihydroorotase: cad (120493808).
3) Carbamoyl phosphate => L-Citrulline. Reaction R01398 (otc), as in step 2 of module M00029.
4) L-Citrulline => N-(L-Arginino)succinate. Reaction R01954 (ass1), as in step 3 of module M00029.
5) N-(L-Arginino)succinate => L-Arginine. Reaction R01086 (asl), as in step 4 of module M00029.
6) L-Arginine => CO2 + Ammonia. Reaction R13308. No gene is listed for this step.

## Further reactions
L-Glutamate => N-Acetyl-L-glutamate. Acetyl-CoA + L-Glutamate <=> CoA + N-Acetyl-L-glutamate (R00259, EC 2.3.1.1). Catalysed by N-acetylglutamate synthase: nags (120489173).
N-Acetylornithine => L-Ornithine. N-Acetylornithine + H2O <=> Acetate + L-Ornithine (R00669, EC 3.5.1.14). Catalysed by aminoacylase: acy1 (120468729).
L-Glutamate <=> Ammonia. L-Glutamate + NAD+ + H2O <=> 2-Oxoglutarate + Ammonia + NADH + H+ (R00243, EC 1.4.1.3). Catalysed by glutamate dehydrogenase (NAD(P)+): glud1b (120471510), glud1a (120479868).
L-Glutamate <=> Ammonia. L-Glutamate + NADP+ + H2O <=> 2-Oxoglutarate + Ammonia + NADPH + H+ (R00248, EC 1.4.1.3). Catalysed by glutamate dehydrogenase (NAD(P)+): glud1b, glud1a.
L-Arginine <=> L-Citrulline. 2 L-Arginine + 4 Oxygen + 3 NADPH + 3 H+ <=> 2 Nitric oxide + 2 L-Citrulline + 3 NADP+ + 4 H2O (R00557, EC 1.14.13.39). Catalysed by nitric-oxide synthase, brain: nos1 (120470411); nitric-oxide synthase, inducible: nos2a (120461686), nos2b (120473191).
L-Glutamine => Ammonia. L-Glutamine + H2O <=> L-Glutamate + Ammonia (R00256, EC 3.5.1.2, 6.3.5.5). Catalysed by glutaminase: glsl (120459119), glsb (120477607), gls2a (120483075), glsa (120486545), gls2b (120492898); carbamoyl-phosphate synthase / aspartate carbamoyltransferase / dihydroorotase: cad.
2-Oxoglutarate => L-Glutamate. L-Alanine + 2-Oxoglutarate <=> Pyruvate + L-Glutamate (R00258, EC 2.6.1.2). Catalysed by alanine transaminase: gpt (120469699), si:ch211-217a12.1 (120488811), 120488947, gptl (120492010), gpt2 (120493898).
2-Oxoglutarate => L-Glutamate. L-Aspartate + 2-Oxoglutarate <=> Oxaloacetate + L-Glutamate (R00355, EC 2.6.1.1). Catalysed by aspartate aminotransferase, cytoplasmic: got1 (120468606), got1l1 (120486182); aspartate aminotransferase, mitochondrial: got2b (120477276), got2a (120487776).

## Modules complete in this genome
Urea cycle (M00029)
Arginine biosynthesis, ornithine => arginine (M00844)
